A KEGG organism pathway
Organism: Brooklawnia propionicigenes (Prokaryotes > Bacteria > Actinomycetota > Brooklawnia)
Projected from a reference pathway through KEGG orthologs, so not all of it need apply to this organism.

Reactions:
* L-Aspartate => 4-Phospho-L-aspartate. ATP + L-Aspartate <=> ADP + 4-Phospho-L-aspartate (R00480, EC 2.7.2.4). Catalysed by aspartate kinase: brsh051_09250.
* Sulfate => Adenylyl sulfate. ATP + Sulfate <=> Diphosphate + Adenylyl sulfate (R00529, EC 2.7.7.4). Catalysed by sulfate adenylyltransferase subunit 1: brsh051_10840; sulfate adenylyltransferase subunit 2: cysD (brsh051_10830).
* Pyruvate + L-Aspartate 4-semialdehyde => (2S,4S)-4-Hydroxy-2,3,4,5-tetrahydrodipicolinate. L-Aspartate 4-semialdehyde + Pyruvate <=> (2S,4S)-4-Hydroxy-2,3,4,5-tetrahydrodipicolinate + H2O (R10147, EC 4.3.3.7). Catalysed by 4-hydroxy-tetrahydrodipicolinate synthase: dapA (brsh051_06360), brsh051_27120.
* (2S,4S)-4-Hydroxy-2,3,4,5-tetrahydrodipicolinate => 2,3,4,5-Tetrahydrodipicolinate. 2,3,4,5-Tetrahydrodipicolinate + NAD+ + H2O <=> (2S,4S)-4-Hydroxy-2,3,4,5-tetrahydrodipicolinate + NADH + H+ (R04198, EC 1.17.1.8). Catalysed by 4-hydroxy-tetrahydrodipicolinate reductase: dapB (brsh051_04180).
* (2S,4S)-4-Hydroxy-2,3,4,5-tetrahydrodipicolinate => 2,3,4,5-Tetrahydrodipicolinate. 2,3,4,5-Tetrahydrodipicolinate + NADP+ + H2O <=> (2S,4S)-4-Hydroxy-2,3,4,5-tetrahydrodipicolinate + NADPH + H+ (R04199, EC 1.17.1.8). Catalysed by 4-hydroxy-tetrahydrodipicolinate reductase: dapB.

Other genes on the map:
* asd (brsh051_08310): aspartate-semialdehyde dehydrogenase [K00133; EC 1.2.1.11]

The pathway described above: Monobactam biosynthesis - Brooklawnia propionicigenes
KEGG pathway broo00261
Class: Metabolism > Biosynthesis of other secondary metabolites
